Organism: Bartonella rattimassiliensis 15908. Proteins placed by automatic annotation (unreviewed entries).

Sub-pathway: chorismate from D-erythrose 4-phosphate and phosphoenolpyruvate
Step 2 of 7: 3-dehydroquinate synthase (EC 4.2.3.4). Genes: aroB (MCY_00263, J0QVF0)
  7-phospho-2-dehydro-3-deoxy-D-arabino-heptonate = 3-dehydroquinate + phosphate [RHEA:21968]
Step 3 of 7: 3-dehydroquinate dehydratase (EC 4.2.1.10). Genes: aroQ (MCY_01078, J1JLG0)
  3-dehydroquinate = 3-dehydroshikimate + H2O [RHEA:21096]
Step 4 of 7: shikimate dehydrogenase (NADP(+)) (EC 1.1.1.25). Genes: aroE (MCY_00968, J1JL72)
  shikimate + NADP(+) = 3-dehydroshikimate + NADPH + H(+) [RHEA:17737]
Step 5 of 7: shikimate kinase (EC 2.7.1.71). Genes: aroK (MCY_00264, J1JRT6)
  shikimate + ATP = 3-phosphoshikimate + ADP + H(+) [RHEA:13121]
Step 6 of 7: 3-phosphoshikimate 1-carboxyvinyltransferase (EC 2.5.1.19). Genes: aroA (MCY_01038, J1JLC3)
  3-phosphoshikimate + phosphoenolpyruvate = 5-O-(1-carboxyvinyl)-3-phosphoshikimate + phosphate [RHEA:21256]
Step 7 of 7: chorismate synthase (EC 4.2.3.5). Genes: aroC (MCY_00621, J0QUD4)
  5-O-(1-carboxyvinyl)-3-phosphoshikimate = chorismate + phosphate [RHEA:21020]

Pathway: chorismate biosynthesis (metabolic intermediate biosynthesis) in Bartonella rattimassiliensis 15908.
